Organism: Setaria viridis
Source: PlantRegMap (part 1 of 3)
Method: promoter scan with the factor's binding motif, no further support

Genes with the motif in their promoter (5141):
Sevir.5G079700, Sevir.1G018800, Sevir.4G108300, Sevir.8G096600, Sevir.2G120600, Sevir.3G223300, Sevir.1G169500, Sevir.8G214600, Sevir.8G160800, Sevir.4G018800, Sevir.4G077100, Sevir.9G200200, Sevir.5G453500, Sevir.8G058800, Sevir.7G155400, Sevir.5G080500, Sevir.5G271500, Sevir.4G066700, Sevir.5G186400, Sevir.5G066400, Sevir.2G042000, Sevir.9G068500, Sevir.9G319200, Sevir.8G200100, Sevir.7G045500,
Sevir.7G164300, Sevir.9G084600, Sevir.5G097300, Sevir.9G550000, Sevir.9G342800, Sevir.8G205400, Sevir.9G130300, Sevir.3G337800, Sevir.1G124900, Sevir.7G069100, Sevir.8G063500, Sevir.2G125900, Sevir.2G217100, Sevir.2G234000, Sevir.2G026000, Sevir.3G267400, Sevir.4G180700, Sevir.6G044600, Sevir.9G366300, Sevir.4G233500, Sevir.9G285700, Sevir.5G161800, Sevir.5G383500, Sevir.3G076800, Sevir.6G163600,
Sevir.1G236500, Sevir.7G071700, Sevir.3G114100, Sevir.4G144000, Sevir.3G088600, Sevir.3G343900, Sevir.1G042200, Sevir.3G053100, Sevir.6G003200, Sevir.1G110700, Sevir.7G288100, Sevir.5G003900, Sevir.9G073500, Sevir.1G208100, Sevir.7G281700, Sevir.2G109300, Sevir.2G015300, Sevir.9G014000, Sevir.2G409900, Sevir.5G171800, Sevir.9G213500, Sevir.6G144700, Sevir.5G376300, Sevir.3G015800, Sevir.J004100,
Sevir.5G475600, Sevir.3G011600, Sevir.5G132300, Sevir.2G271700, Sevir.9G094700, Sevir.3G228900, Sevir.9G140900, Sevir.9G346100, Sevir.9G151300, Sevir.6G123900, Sevir.J009400, Sevir.4G257600, Sevir.5G318600, Sevir.7G204400, Sevir.2G217400, Sevir.5G168200, Sevir.4G113700, Sevir.4G026300, Sevir.8G247600, Sevir.9G044700, Sevir.2G372600, Sevir.9G279900, Sevir.1G373900, Sevir.7G172200, Sevir.8G057400,
Sevir.5G414500, Sevir.1G289000, Sevir.1G105100, Sevir.2G352500, Sevir.1G268700, Sevir.5G176100, Sevir.4G137000, Sevir.5G230000, Sevir.9G170500, Sevir.8G216800, Sevir.3G220800, Sevir.7G337200, Sevir.9G560300, Sevir.9G219200, Sevir.4G108900, Sevir.9G499600, Sevir.1G058500, Sevir.4G003500, Sevir.4G255600, Sevir.5G083400, Sevir.7G039600, Sevir.2G215700, Sevir.1G185100, Sevir.3G241900, Sevir.2G110500,
Sevir.4G266300, Sevir.3G133100, Sevir.8G199600, Sevir.2G122200, Sevir.5G094900, Sevir.8G036100, Sevir.7G285400, Sevir.8G176900, Sevir.9G564800, Sevir.7G156400, Sevir.8G141100, Sevir.9G072100, Sevir.3G318900, Sevir.1G372500, Sevir.5G094100, Sevir.4G266900, Sevir.4G021100, Sevir.6G258600, Sevir.3G339800, Sevir.1G271700, Sevir.7G092100, Sevir.7G105300, Sevir.7G206000, Sevir.3G419800, Sevir.9G308600,
Sevir.9G532500, Sevir.3G150900, Sevir.3G372500, Sevir.3G219500, Sevir.1G224600, Sevir.5G346100, Sevir.9G395800, Sevir.8G171100, Sevir.2G254500, Sevir.1G325500, Sevir.1G212800, Sevir.5G206000, Sevir.8G188200, Sevir.2G169100, Sevir.3G323200, Sevir.2G220500, Sevir.2G449200, Sevir.4G044100, Sevir.3G262200, Sevir.8G190900, Sevir.3G195300, Sevir.9G342400, Sevir.6G065900, Sevir.2G239900, Sevir.3G320000,
Sevir.9G358400, Sevir.9G002100, Sevir.7G161200, Sevir.9G492800, Sevir.1G156200, Sevir.8G140000, Sevir.4G034500, Sevir.7G005600, Sevir.5G034400, Sevir.4G066800, Sevir.9G577200, Sevir.8G220000, Sevir.3G280800, Sevir.2G184900, Sevir.2G243400, Sevir.6G002000, Sevir.4G254200, Sevir.5G191300, Sevir.4G247100, Sevir.4G100400, Sevir.9G202100, Sevir.1G089600, Sevir.4G246000, Sevir.9G171100, Sevir.6G153700,
Sevir.5G244700, Sevir.3G306300, Sevir.2G406900, Sevir.3G064400, Sevir.8G162100, Sevir.3G215800, Sevir.3G421800, Sevir.4G079300, Sevir.9G307600, Sevir.3G312300, Sevir.1G148500, Sevir.3G375200, Sevir.4G079100, Sevir.2G392800, Sevir.4G186800, Sevir.6G136200, Sevir.5G058200, Sevir.9G427100, Sevir.2G026500, Sevir.9G443700, Sevir.2G291500, Sevir.2G141600, Sevir.9G565400, Sevir.4G287500, Sevir.2G138400,
Sevir.2G039500, Sevir.1G018900, Sevir.3G364500, Sevir.7G260800, Sevir.4G289000, Sevir.6G059500, Sevir.2G191700, Sevir.5G470000, Sevir.6G243800, Sevir.5G100400, Sevir.3G196900, Sevir.9G095000, Sevir.2G329700, Sevir.5G461800, Sevir.1G178100, Sevir.3G111200, Sevir.5G439200, Sevir.4G177200, Sevir.2G322600, Sevir.8G101900, Sevir.5G474900, Sevir.1G143700, Sevir.6G216500, Sevir.3G049400, Sevir.5G004700,
Sevir.6G185600, Sevir.4G007800, Sevir.7G213900, Sevir.2G221300, Sevir.8G189500, Sevir.9G211400, Sevir.7G181300, Sevir.2G031500, Sevir.3G182700, Sevir.8G123600, Sevir.4G211900, Sevir.7G160100, Sevir.9G486500, Sevir.4G288700, Sevir.2G163100, Sevir.2G078400, Sevir.3G124600, Sevir.9G249800, Sevir.1G181800, Sevir.7G187000, Sevir.5G031300, Sevir.3G124200, Sevir.3G336500, Sevir.4G147600, Sevir.5G277900,
Sevir.3G299300, Sevir.3G232500, Sevir.9G437400, Sevir.5G083000, Sevir.5G006000, Sevir.7G059600, Sevir.6G046800, Sevir.3G350400, Sevir.4G283100, Sevir.7G195900, Sevir.7G307500, Sevir.8G120000, Sevir.1G161400, Sevir.1G134700, Sevir.3G389300, Sevir.8G146100, Sevir.9G322800, Sevir.6G040100, Sevir.8G197800, Sevir.8G065700, Sevir.4G042800, Sevir.4G125100, Sevir.5G196500, Sevir.4G102100, Sevir.4G000800,
Sevir.1G264400, Sevir.8G226800, Sevir.9G548700, Sevir.5G291800, Sevir.8G005100, Sevir.2G456900, Sevir.2G091800, Sevir.3G245000, Sevir.1G327700, Sevir.3G296700, Sevir.2G344000, Sevir.5G256000, Sevir.7G068500, Sevir.1G072900, Sevir.4G240200, Sevir.2G316600, Sevir.7G320600, Sevir.8G110700, Sevir.3G037800, Sevir.6G070500, Sevir.9G171900, Sevir.9G318800, Sevir.8G230300, Sevir.6G112400, Sevir.9G098300,
Sevir.2G102600, Sevir.5G151000, Sevir.3G111400, Sevir.9G176700, Sevir.7G215200, Sevir.7G182400, Sevir.7G277300, Sevir.7G125800, Sevir.2G224700, Sevir.5G021200, Sevir.7G278000, Sevir.3G372200, Sevir.1G094900, Sevir.2G338400, Sevir.3G269000, Sevir.3G025600, Sevir.3G313200, Sevir.2G261600, Sevir.1G000200, Sevir.3G264300, Sevir.9G140700, Sevir.2G295900, Sevir.7G142100, Sevir.1G264200, Sevir.9G459500,
Sevir.9G083200, Sevir.7G108800, Sevir.5G409100, Sevir.9G267000, Sevir.7G110700, Sevir.3G138200, Sevir.9G325200, Sevir.5G206200, Sevir.1G032000, Sevir.1G122400, Sevir.7G113900, Sevir.1G113400, Sevir.3G274000, Sevir.1G071400, Sevir.5G237000, Sevir.7G066800, Sevir.3G256600, Sevir.8G043900, Sevir.2G382300, Sevir.4G163700, Sevir.5G217900, Sevir.2G083100, Sevir.5G433400, Sevir.3G328300, Sevir.6G089400,
Sevir.3G342300, Sevir.3G140700, Sevir.1G012700, Sevir.5G234400, Sevir.9G491800, Sevir.1G300600, Sevir.6G064200, Sevir.3G269600, Sevir.2G411000, Sevir.9G231000, Sevir.3G421000, Sevir.8G160400, Sevir.1G310200, Sevir.6G244400, Sevir.3G300600, Sevir.4G187400, Sevir.2G003500, Sevir.9G202200, Sevir.5G268000, Sevir.4G288800, Sevir.9G540100, Sevir.8G208500, Sevir.9G037500, Sevir.5G358700, Sevir.3G090200,
Sevir.7G265200, Sevir.6G028600, Sevir.2G377200, Sevir.7G022900, Sevir.9G152600, Sevir.9G500600, Sevir.3G304300, Sevir.9G355900, Sevir.5G097800, Sevir.9G580800, Sevir.6G009100, Sevir.3G119800, Sevir.3G270600, Sevir.7G041800, Sevir.3G054900, Sevir.7G008100, Sevir.3G197300, Sevir.2G103000, Sevir.1G322100, Sevir.2G424400, Sevir.5G006600, Sevir.6G156800, Sevir.9G278700, Sevir.6G091800, Sevir.3G348200,
Sevir.7G042300, Sevir.4G143300, Sevir.7G158300, Sevir.1G085800, Sevir.8G241000, Sevir.3G158700, Sevir.1G296200, Sevir.3G179800, Sevir.7G035400, Sevir.4G142600, Sevir.7G168400, Sevir.4G185800, Sevir.9G031200, Sevir.5G067900, Sevir.3G260700, Sevir.4G099000, Sevir.1G241800, Sevir.5G298600, Sevir.7G020000, Sevir.5G049100, Sevir.5G069100, Sevir.3G418100, Sevir.6G055900, Sevir.6G194900, Sevir.2G398200,
Sevir.3G153600, Sevir.3G248200, Sevir.1G322200, Sevir.2G323100, Sevir.1G221600, Sevir.9G265800, Sevir.5G317000, Sevir.4G303100, Sevir.9G388200, Sevir.2G129100, Sevir.4G034100, Sevir.8G045500, Sevir.3G408100, Sevir.5G467400, Sevir.9G316100, Sevir.3G394700, Sevir.8G028600, Sevir.4G110600, Sevir.2G135400, Sevir.2G163500, Sevir.9G272300, Sevir.9G230500, Sevir.8G065800, Sevir.2G300600, Sevir.9G376000,
Sevir.2G312600, Sevir.7G037200, Sevir.9G433500, Sevir.9G460400, Sevir.1G019300, Sevir.6G007200, Sevir.1G018400, Sevir.2G280200, Sevir.3G263500, Sevir.2G101000, Sevir.1G263900, Sevir.5G111500, Sevir.3G376100, Sevir.4G154500, Sevir.4G259900, Sevir.8G197100, Sevir.1G306400, Sevir.4G039000, Sevir.1G370200, Sevir.6G126700, Sevir.7G048300, Sevir.9G504900, Sevir.5G381400, Sevir.8G017500, Sevir.2G171500,
Sevir.4G135000, Sevir.2G344700, Sevir.7G170600, Sevir.6G202500, Sevir.2G278700, Sevir.8G198900, Sevir.3G116500, Sevir.7G304900, Sevir.5G065500, Sevir.7G145700, Sevir.5G336400, Sevir.1G025100, Sevir.2G405700, Sevir.7G175000, Sevir.9G301600, Sevir.8G012800, Sevir.3G407300, Sevir.5G455300, Sevir.2G132700, Sevir.6G120200, Sevir.2G264700, Sevir.1G151300, Sevir.9G346300, Sevir.3G106400, Sevir.2G054500,
Sevir.3G361700, Sevir.8G201500, Sevir.9G538500, Sevir.8G121700, Sevir.2G256100, Sevir.7G301300, Sevir.5G131700, Sevir.2G256800, Sevir.3G227900, Sevir.3G188200, Sevir.2G307400, Sevir.5G011300, Sevir.2G253900, Sevir.6G222600, Sevir.7G228400, Sevir.5G185400, Sevir.9G147700, Sevir.9G167700, Sevir.3G369600, Sevir.1G378000, Sevir.2G397300, Sevir.1G049100, Sevir.7G309300, Sevir.6G018400, Sevir.5G015900,
Sevir.2G414000, Sevir.5G429100, Sevir.1G282100, Sevir.7G113500, Sevir.8G046300, Sevir.5G003700, Sevir.4G043000, Sevir.5G013500, Sevir.9G491200, Sevir.6G189400, Sevir.3G009500, Sevir.9G395400, Sevir.9G520100, Sevir.6G122000, Sevir.5G137200, Sevir.8G134700, Sevir.3G100000, Sevir.6G163400, Sevir.1G235600, Sevir.3G324700, Sevir.1G208700, Sevir.2G321300, Sevir.2G321700, Sevir.9G547100, Sevir.3G293900,
Sevir.1G098100, Sevir.1G353500, Sevir.3G045500, Sevir.4G271700, Sevir.1G007700, Sevir.9G212800, Sevir.8G189100, Sevir.7G201200, Sevir.4G221500, Sevir.5G036900, Sevir.9G352700, Sevir.2G441100, Sevir.1G172500, Sevir.8G097600, Sevir.5G126300, Sevir.9G245600, Sevir.9G561300, Sevir.7G089700, Sevir.3G318600, Sevir.1G068100, Sevir.1G042800, Sevir.4G080500, Sevir.9G170600, Sevir.1G234700, Sevir.7G311900,
Sevir.4G102600, Sevir.3G112000, Sevir.8G033500, Sevir.5G278200, Sevir.1G137600, Sevir.7G042100, Sevir.4G272300, Sevir.9G324400, Sevir.2G146100, Sevir.8G200000, Sevir.9G342200, Sevir.4G262900, Sevir.9G313400, Sevir.2G426000, Sevir.4G260400, Sevir.1G331700, Sevir.2G330900, Sevir.3G003900, Sevir.4G280800, Sevir.2G021400, Sevir.4G073900, Sevir.9G462800, Sevir.3G248800, Sevir.1G177500, Sevir.6G063400,
Sevir.1G143500, Sevir.2G165600, Sevir.3G272500, Sevir.8G011400, Sevir.1G318300, Sevir.4G225100, Sevir.3G014700, Sevir.3G099900, Sevir.7G304100, Sevir.1G029000, Sevir.J000100, Sevir.4G236800, Sevir.9G233100, Sevir.6G194100, Sevir.1G265400, Sevir.8G139300, Sevir.9G504600, Sevir.5G437900, Sevir.2G144400, Sevir.5G132600, Sevir.6G014000, Sevir.5G221200, Sevir.9G529600, Sevir.3G081000, Sevir.2G376700,
Sevir.8G215300, Sevir.5G126000, Sevir.3G294800, Sevir.1G296700, Sevir.2G383800, Sevir.4G051500, Sevir.4G236000, Sevir.4G129700, Sevir.5G109200, Sevir.3G079800, Sevir.3G091900, Sevir.9G166200, Sevir.3G289300, Sevir.4G201900, Sevir.2G289600, Sevir.3G372300, Sevir.4G047900, Sevir.5G114400, Sevir.8G249100, Sevir.8G153200, Sevir.8G147200, Sevir.5G032000, Sevir.9G306100, Sevir.2G189200, Sevir.1G000100,
Sevir.1G287700, Sevir.1G252800, Sevir.9G054700, Sevir.4G014600, Sevir.7G055700, Sevir.9G004200, Sevir.8G252900, Sevir.4G091600, Sevir.1G094000, Sevir.4G295900, Sevir.9G100100, Sevir.4G037700, Sevir.1G079200, Sevir.9G011700, Sevir.1G206200, Sevir.2G170300, Sevir.1G312400, Sevir.5G051200, Sevir.7G303200, Sevir.2G427900, Sevir.5G201000, Sevir.9G233600, Sevir.3G418900, Sevir.1G233700, Sevir.7G190300,
Sevir.7G279900, Sevir.2G063900, Sevir.3G402100, Sevir.7G177900, Sevir.8G255200, Sevir.2G187500, Sevir.3G009300, Sevir.5G264900, Sevir.3G098300, Sevir.7G076300, Sevir.6G162200, Sevir.2G138500, Sevir.9G313700, Sevir.5G152900, Sevir.4G188100, Sevir.1G331300, Sevir.7G258000, Sevir.3G034500, Sevir.7G205700, Sevir.4G218000, Sevir.8G128600, Sevir.2G263600, Sevir.J016600, Sevir.3G128800, Sevir.J017400,
Sevir.5G140500, Sevir.1G045400, Sevir.9G476800, Sevir.9G544200, Sevir.5G228500, Sevir.7G134500, Sevir.9G238700, Sevir.9G573200, Sevir.4G098400, Sevir.8G049600, Sevir.3G062900, Sevir.2G204700, Sevir.9G169200, Sevir.1G152100, Sevir.5G277800, Sevir.9G247000, Sevir.5G121200, Sevir.6G125400, Sevir.8G090200, Sevir.9G005100, Sevir.6G134000, Sevir.2G135800, Sevir.7G065700, Sevir.1G257000, Sevir.1G142800,
Sevir.5G381800, Sevir.9G108200, Sevir.9G466000, Sevir.1G335800, Sevir.8G100300, Sevir.8G237700, Sevir.7G315500, Sevir.9G013800, Sevir.5G000800, Sevir.8G192700, Sevir.3G013200, Sevir.1G271300, Sevir.1G369400, Sevir.9G353200, Sevir.9G482800, Sevir.4G298100, Sevir.9G464600, Sevir.9G310300, Sevir.3G036900, Sevir.1G115400, Sevir.9G158300, Sevir.6G183500, Sevir.5G067100, Sevir.5G285500, Sevir.1G061800,
Sevir.4G282500, Sevir.7G161100, Sevir.4G208100, Sevir.4G118900, Sevir.6G078000, Sevir.5G466900, Sevir.5G451600, Sevir.7G069900, Sevir.4G036200, Sevir.3G000300, Sevir.2G185000, Sevir.7G041000, Sevir.5G100500, Sevir.7G176300, Sevir.9G417900, Sevir.3G259200, Sevir.9G006500, Sevir.3G422600, Sevir.1G100900, Sevir.1G027900, Sevir.8G066700, Sevir.3G426400, Sevir.5G292800, Sevir.1G095700, Sevir.5G114500,
Sevir.1G372600, Sevir.9G096200, Sevir.6G119000, Sevir.5G078800, Sevir.7G256700, Sevir.9G268600, Sevir.4G109700, Sevir.2G061700, Sevir.2G297100, Sevir.9G572500, Sevir.4G143800, Sevir.2G172500, Sevir.4G217200, Sevir.6G071900, Sevir.1G072800, Sevir.4G028000, Sevir.1G213600, Sevir.5G074500, Sevir.8G170500, Sevir.6G145300, Sevir.8G057600, Sevir.6G077800, Sevir.9G002800, Sevir.3G334400, Sevir.2G218200,
Sevir.3G243200, Sevir.6G082400, Sevir.9G438600, Sevir.1G026900, Sevir.9G366600, Sevir.4G143400, Sevir.5G168000, Sevir.2G250700, Sevir.6G046600, Sevir.5G101200, Sevir.1G012100, Sevir.4G003200, Sevir.7G323100, Sevir.5G207400, Sevir.4G202300, Sevir.1G129300, Sevir.9G380200, Sevir.9G421000, Sevir.1G084500, Sevir.1G003100, Sevir.6G087300, Sevir.9G273000, Sevir.6G029200, Sevir.7G259100, Sevir.5G185900,
Sevir.8G135500, Sevir.4G146300, Sevir.7G066600, Sevir.5G084000, Sevir.7G055500, Sevir.5G212200, Sevir.6G116000, Sevir.8G217300, Sevir.7G101700, Sevir.9G503500, Sevir.9G274600, Sevir.4G277800, Sevir.5G000100, Sevir.7G069300, Sevir.3G366800, Sevir.7G163200, Sevir.5G424000, Sevir.1G334100, Sevir.2G369400, Sevir.7G184300, Sevir.2G430400, Sevir.3G050900, Sevir.2G119000, Sevir.3G254300, Sevir.8G010300,
Sevir.1G354800, Sevir.9G129800, Sevir.4G216500, Sevir.7G301600, Sevir.1G034300, Sevir.9G521800, Sevir.3G050800, Sevir.7G105600, Sevir.9G305700, Sevir.4G187700, Sevir.4G082900, Sevir.9G151900, Sevir.5G457500, Sevir.1G316600, Sevir.9G200900, Sevir.5G285300, Sevir.1G077800, Sevir.1G220800, Sevir.7G073100, Sevir.9G435500, Sevir.1G219900, Sevir.9G256700, Sevir.4G015700, Sevir.3G368000, Sevir.2G148900,
Sevir.1G232500, Sevir.7G176100, Sevir.5G351900, Sevir.3G153100, Sevir.9G073200, Sevir.5G335100, Sevir.9G297600, Sevir.9G178600, Sevir.1G034700, Sevir.8G261800, Sevir.2G039100, Sevir.9G476400, Sevir.5G005600, Sevir.6G226700, Sevir.3G117800, Sevir.5G270900, Sevir.6G204700, Sevir.3G323100, Sevir.5G305700, Sevir.8G231500, Sevir.2G342300, Sevir.2G248500, Sevir.7G110300, Sevir.7G282600, Sevir.2G416900,
Sevir.9G212500, Sevir.3G306000, Sevir.1G229400, Sevir.3G086500, Sevir.5G392400, Sevir.8G094800, Sevir.5G026300, Sevir.9G188500, Sevir.4G085200, Sevir.3G045600, Sevir.3G086600, Sevir.5G140300, Sevir.1G237400, Sevir.9G469800, Sevir.9G439600, Sevir.4G299100, Sevir.9G397500, Sevir.1G112700, Sevir.5G024100, Sevir.7G236500, Sevir.6G211200, Sevir.2G049300, Sevir.9G276300, Sevir.6G041900, Sevir.7G132300,
Sevir.9G489800, Sevir.1G377600, Sevir.4G001200, Sevir.7G279300, Sevir.1G292300, Sevir.7G128400, Sevir.9G431600, Sevir.8G155300, Sevir.6G037200, Sevir.2G086600, Sevir.9G458900, Sevir.5G343400, Sevir.9G306300, Sevir.6G181400, Sevir.7G298600, Sevir.2G015200, Sevir.9G232600, Sevir.9G139200, Sevir.2G413500, Sevir.9G411900, Sevir.5G476700, Sevir.5G047400, Sevir.6G207200, Sevir.8G156800, Sevir.8G225000,
Sevir.7G225000, Sevir.3G400300, Sevir.9G013000, Sevir.4G156500, Sevir.4G068600, Sevir.8G128100, Sevir.3G423400, Sevir.4G245100, Sevir.3G010400, Sevir.4G203000, Sevir.3G155800, Sevir.9G051800, Sevir.7G205900, Sevir.5G456700, Sevir.3G067300, Sevir.2G302400, Sevir.7G030600, Sevir.5G070300, Sevir.3G261700, Sevir.7G113600, Sevir.7G240100, Sevir.9G507700, Sevir.8G248100, Sevir.1G095400, Sevir.3G109900,
Sevir.3G415800, Sevir.5G280800, Sevir.8G073900, Sevir.2G128800, Sevir.5G023300, Sevir.6G242100, Sevir.2G301800, Sevir.7G060000, Sevir.9G156300, Sevir.9G398500, Sevir.2G078500, Sevir.2G141000, Sevir.6G241700, Sevir.7G086200, Sevir.6G016400, Sevir.3G122300, Sevir.2G221700, Sevir.7G219600, Sevir.9G434200, Sevir.5G277600, Sevir.4G087400, Sevir.9G330200, Sevir.5G176400, Sevir.1G174900, Sevir.5G423200,
Sevir.5G010300, Sevir.6G076900, Sevir.4G128900, Sevir.1G321700, Sevir.3G194400, Sevir.7G016100, Sevir.9G299500, Sevir.3G119300, Sevir.8G120600, Sevir.5G128700, Sevir.2G457200, Sevir.5G458700, Sevir.3G186500, Sevir.9G392000, Sevir.9G515400, Sevir.6G018600, Sevir.6G250800, Sevir.9G378600, Sevir.3G282800, Sevir.8G201800, Sevir.5G213500, Sevir.9G295800, Sevir.6G003100, Sevir.4G145300, Sevir.9G554100,
Sevir.4G255800, Sevir.2G182700, Sevir.6G096800, Sevir.9G510700, Sevir.8G238000, Sevir.9G287100, Sevir.6G060300, Sevir.2G065400, Sevir.2G336900, Sevir.9G352300, Sevir.3G141600, Sevir.2G159500, Sevir.9G270800, Sevir.8G115600, Sevir.9G193700, Sevir.5G117700, Sevir.9G235000, Sevir.5G304000, Sevir.8G113500, Sevir.2G403300, Sevir.4G012200, Sevir.5G195600, Sevir.5G402100, Sevir.2G151900, Sevir.6G007300,
Sevir.8G009000, Sevir.1G282200, Sevir.2G435100, Sevir.3G217800, Sevir.3G163700, Sevir.8G084100, Sevir.9G573100, Sevir.3G195800, Sevir.9G367200, Sevir.5G040500, Sevir.2G111700, Sevir.1G291100, Sevir.8G085400, Sevir.3G256300, Sevir.9G255900, Sevir.2G023600, Sevir.2G380400, Sevir.9G228500, Sevir.6G215400, Sevir.7G066500, Sevir.6G060400, Sevir.3G359500, Sevir.3G048700, Sevir.5G323400, Sevir.1G088600,
Sevir.7G316900, Sevir.5G197500, Sevir.6G142500, Sevir.7G320900, Sevir.6G120800, Sevir.6G123200, Sevir.8G123800, Sevir.4G212900, Sevir.1G266600, Sevir.1G218500, Sevir.7G258400, Sevir.3G010900, Sevir.3G029000, Sevir.3G211000, Sevir.4G144900, Sevir.8G214000, Sevir.8G089900, Sevir.7G125500, Sevir.4G057600, Sevir.5G105400, Sevir.2G225500, Sevir.7G253100, Sevir.2G000700, Sevir.7G332300, Sevir.7G111900,
Sevir.6G070700, Sevir.2G050000, Sevir.7G011100, Sevir.5G257300, Sevir.4G276000, Sevir.9G311900, Sevir.4G290700, Sevir.6G046300, Sevir.7G288500, Sevir.5G208900, Sevir.3G303800, Sevir.1G264600, Sevir.3G427200, Sevir.2G083800, Sevir.8G038400, Sevir.9G315000, Sevir.3G196100, Sevir.2G117800, Sevir.9G426900, Sevir.3G302100, Sevir.9G157000, Sevir.2G162000, Sevir.9G082800, Sevir.4G015800, Sevir.3G274300,
Sevir.1G019600, Sevir.9G354300, Sevir.8G118800, Sevir.1G002600, Sevir.5G278800, Sevir.9G402700, Sevir.1G198200, Sevir.3G053400, Sevir.3G313800, Sevir.1G102600, Sevir.8G021500, Sevir.7G278200, Sevir.9G314100, Sevir.4G030400, Sevir.3G054400, Sevir.9G017200, Sevir.4G289300, Sevir.9G158900, Sevir.6G258200, Sevir.8G086000, Sevir.1G229000, Sevir.2G111100, Sevir.9G334500, Sevir.5G416700, Sevir.3G324600,
Sevir.8G211000, Sevir.7G074300, Sevir.1G213200, Sevir.1G216700, Sevir.5G305200, Sevir.6G005700, Sevir.3G319800, Sevir.6G007500, Sevir.9G216700, Sevir.4G056200, Sevir.9G571500, Sevir.2G009700, Sevir.2G246300, Sevir.6G216200, Sevir.6G165900, Sevir.3G320300, Sevir.1G124100, Sevir.3G227300, Sevir.3G287600, Sevir.5G278600, Sevir.4G071800, Sevir.3G340700, Sevir.2G326500, Sevir.5G115100, Sevir.2G038500,
Sevir.2G004400, Sevir.6G236600, Sevir.7G188300, Sevir.3G024000, Sevir.8G127100, Sevir.5G133400, Sevir.4G005500, Sevir.3G068400, Sevir.5G073200, Sevir.1G330100, Sevir.8G092000, Sevir.J011600, Sevir.7G308800, Sevir.8G099200, Sevir.9G041300, Sevir.5G429400, Sevir.7G064600, Sevir.5G034300, Sevir.5G036700, Sevir.9G365700, Sevir.3G060800, Sevir.1G318200, Sevir.9G212000, Sevir.1G042700, Sevir.7G139000,
Sevir.8G177300, Sevir.1G263100, Sevir.8G003900, Sevir.9G415700, Sevir.5G328700, Sevir.1G134200, Sevir.2G341000, Sevir.2G028100, Sevir.1G039300, Sevir.3G132100, Sevir.3G068700, Sevir.8G167400, Sevir.5G173600, Sevir.8G238600, Sevir.5G390500, Sevir.3G047200, Sevir.7G232000, Sevir.8G173500, Sevir.3G271800, Sevir.6G185400, Sevir.2G457400, Sevir.5G217800, Sevir.2G123400, Sevir.7G180900, Sevir.2G050900,
Sevir.5G252200, Sevir.5G028600, Sevir.5G314900, Sevir.1G176800, Sevir.3G382100, Sevir.4G145000, Sevir.2G072500, Sevir.9G431500, Sevir.7G098200, Sevir.5G047900, Sevir.9G381800, Sevir.8G194700, Sevir.2G398700, Sevir.4G140600, Sevir.5G148200, Sevir.7G197500, Sevir.4G162500, Sevir.9G517000, Sevir.2G437200, Sevir.9G360900, Sevir.1G095000, Sevir.9G177800, Sevir.9G379100, Sevir.6G024400, Sevir.5G287900,
Sevir.9G333400, Sevir.4G231600, Sevir.8G041800, Sevir.5G427500, Sevir.7G337500, Sevir.9G387500, Sevir.1G339900, Sevir.7G267500, Sevir.2G171200, Sevir.5G331800, Sevir.1G035800, Sevir.1G138700, Sevir.9G060800, Sevir.1G244300, Sevir.8G226600, Sevir.9G228700, Sevir.2G026700, Sevir.2G020200, Sevir.1G188500, Sevir.3G082500, Sevir.6G237700, Sevir.3G073400, Sevir.7G312200, Sevir.5G474800, Sevir.8G255400,
Sevir.7G073300, Sevir.9G465700, Sevir.4G179300, Sevir.4G147100, Sevir.4G083500, Sevir.9G446800, Sevir.2G048600, Sevir.1G059900, Sevir.5G171900, Sevir.3G216100, Sevir.2G025200, Sevir.4G251800, Sevir.6G163700, Sevir.2G207000, Sevir.4G173600, Sevir.9G239200, Sevir.6G159400, Sevir.5G208500, Sevir.1G000500, Sevir.7G034300, Sevir.7G187100, Sevir.2G202100, Sevir.6G121500, Sevir.2G353300, Sevir.7G102800,
Sevir.7G187500, Sevir.3G218200, Sevir.9G568100, Sevir.3G386100, Sevir.5G039500, Sevir.8G249500, Sevir.4G008600, Sevir.2G199500, Sevir.1G371200, Sevir.9G200600, Sevir.7G141700, Sevir.9G463300, Sevir.4G189200, Sevir.7G244200, Sevir.9G506000, Sevir.2G029800, Sevir.9G351800, Sevir.1G048200, Sevir.9G551000, Sevir.4G304600, Sevir.9G171500, Sevir.9G458500, Sevir.2G356300, Sevir.8G119900, Sevir.1G138000,
Sevir.9G036100, Sevir.7G282900, Sevir.9G221300, Sevir.2G207900, Sevir.7G044300, Sevir.7G047800, Sevir.2G384000, Sevir.3G144700, Sevir.9G472600, Sevir.2G430800, Sevir.1G372700, Sevir.9G368700, Sevir.1G377500, Sevir.7G262100, Sevir.9G466500, Sevir.4G003800, Sevir.7G308600, Sevir.8G040000, Sevir.7G334900, Sevir.1G277400, Sevir.7G017600, Sevir.5G062200, Sevir.3G117500, Sevir.9G232900, Sevir.7G325300,
Sevir.2G142700, Sevir.4G064000, Sevir.5G374300, Sevir.2G411300, Sevir.5G142900, Sevir.9G416900, Sevir.4G141900, Sevir.9G434300, Sevir.7G025800, Sevir.7G317600, Sevir.7G071100, Sevir.6G238300, Sevir.3G025800, Sevir.9G093900, Sevir.8G039600, Sevir.7G185900, Sevir.1G253900, Sevir.3G245600, Sevir.2G033600, Sevir.5G252800, Sevir.8G047000, Sevir.5G137300, Sevir.7G043500, Sevir.9G480800, Sevir.9G450000,
Sevir.4G299300, Sevir.3G409600, Sevir.9G440400, Sevir.2G430300, Sevir.4G092900, Sevir.5G345500, Sevir.2G447700, Sevir.9G197100, Sevir.9G546400, Sevir.5G209200, Sevir.2G295500, Sevir.8G034100, Sevir.1G119900, Sevir.9G074200, Sevir.3G249600, Sevir.3G365400, Sevir.7G070000, Sevir.5G468700, Sevir.2G402700, Sevir.2G350600, Sevir.2G183100, Sevir.8G202900, Sevir.4G275200, Sevir.3G227600, Sevir.9G109000,
Sevir.4G039900, Sevir.9G487800, Sevir.5G472600, Sevir.4G072200, Sevir.9G564500, Sevir.3G093200, Sevir.8G088500, Sevir.3G367900, Sevir.2G089600, Sevir.8G092400, Sevir.3G255400, Sevir.1G094600, Sevir.9G399000, Sevir.3G409000, Sevir.6G086400, Sevir.1G117200, Sevir.5G405200, Sevir.2G088200, Sevir.7G209500, Sevir.3G329400, Sevir.3G082700, Sevir.7G183600, Sevir.8G257400, Sevir.9G083900, Sevir.2G270400,
Sevir.3G098500, Sevir.9G243000, Sevir.9G272100, Sevir.5G444400, Sevir.3G288200, Sevir.9G171600, Sevir.4G050800, Sevir.3G121600, Sevir.9G396200, Sevir.2G152300, Sevir.9G527800, Sevir.7G106500, Sevir.9G313600, Sevir.9G227800, Sevir.7G076600, Sevir.8G042100, Sevir.2G110800, Sevir.7G256500, Sevir.3G327500, Sevir.4G011200, Sevir.1G311000, Sevir.9G323600, Sevir.1G275900, Sevir.2G361900, Sevir.6G194800,
Sevir.8G244500, Sevir.9G204000, Sevir.8G156000, Sevir.5G441600, Sevir.9G115700, Sevir.2G395000, Sevir.5G231200, Sevir.2G052300, Sevir.4G282200, Sevir.6G012000, Sevir.1G035500, Sevir.1G151700, Sevir.3G087100, Sevir.2G346100, Sevir.5G220900, Sevir.2G347000, Sevir.3G401800, Sevir.5G383100, Sevir.4G191100, Sevir.1G386300, Sevir.5G423100, Sevir.2G325100, Sevir.9G575600, Sevir.1G066500, Sevir.7G192800,
Sevir.9G038900, Sevir.8G227100, Sevir.5G196700, Sevir.1G250600, Sevir.5G248000, Sevir.6G189500, Sevir.3G421100, Sevir.5G070000, Sevir.7G006700, Sevir.1G382100, Sevir.1G059500, Sevir.5G085600, Sevir.1G297400, Sevir.1G347200, Sevir.9G102900, Sevir.9G094600, Sevir.4G280500, Sevir.3G123700, Sevir.8G240000, Sevir.1G209000, Sevir.4G282700, Sevir.4G200800, Sevir.9G384500, Sevir.4G227400, Sevir.5G231100,
Sevir.9G324200, Sevir.3G290100, Sevir.2G045400, Sevir.4G244300, Sevir.9G332300, Sevir.3G050400, Sevir.4G090300, Sevir.3G385600, Sevir.7G162400, Sevir.6G003500, Sevir.8G053800, Sevir.3G378000, Sevir.5G096200, Sevir.3G404900, Sevir.3G332000, Sevir.1G133700, Sevir.3G107900, Sevir.2G312200, Sevir.5G019000, Sevir.5G157500, Sevir.3G418000, Sevir.5G472200, Sevir.7G290100, Sevir.2G086100, Sevir.7G059500,
Sevir.1G114700, Sevir.9G159100, Sevir.2G319300, Sevir.8G070300, Sevir.4G173100, Sevir.2G039900, Sevir.9G038400, Sevir.8G177500, Sevir.9G528900, Sevir.8G059500, Sevir.9G254300, Sevir.3G207900, Sevir.8G147300, Sevir.9G395300, Sevir.4G189500, Sevir.7G340100, Sevir.5G267400, Sevir.1G090300, Sevir.9G504000, Sevir.1G014000, Sevir.4G290500, Sevir.9G152700, Sevir.1G168300, Sevir.2G137200, Sevir.3G021900,
Sevir.2G051300, Sevir.4G157000, Sevir.3G266500, Sevir.2G168500, Sevir.9G424200, Sevir.9G024900, Sevir.7G088200, Sevir.2G316100, Sevir.3G398900, Sevir.8G235600, Sevir.7G099400, Sevir.5G244800, Sevir.1G232300, Sevir.6G184300, Sevir.2G125600, Sevir.4G216400, Sevir.9G012600, Sevir.5G179500, Sevir.9G158800, Sevir.4G100200, Sevir.9G521100, Sevir.9G335500, Sevir.6G025400, Sevir.5G152100, Sevir.4G303900,
Sevir.3G002400, Sevir.2G091100, Sevir.3G147100, Sevir.5G469600, Sevir.9G018000, Sevir.3G105200, Sevir.1G013900, Sevir.1G335500, Sevir.3G374900, Sevir.8G107100, Sevir.1G312300, Sevir.9G192900, Sevir.5G246100, Sevir.9G324300, Sevir.1G291200, Sevir.4G140000, Sevir.2G034000, Sevir.1G112300, Sevir.3G009800, Sevir.5G077500, Sevir.7G188400, Sevir.7G035600, Sevir.4G191600, Sevir.1G065600, Sevir.5G067000,
Sevir.8G012100, Sevir.2G014100, Sevir.2G224000, Sevir.4G128200, Sevir.2G373700, Sevir.5G437400, Sevir.7G177400, Sevir.5G239800, Sevir.1G054100, Sevir.8G026300, Sevir.7G101900, Sevir.4G031800, Sevir.9G422100, Sevir.5G143700, Sevir.9G429400, Sevir.9G249200, Sevir.7G071000, Sevir.5G210400, Sevir.1G183900, Sevir.7G222900, Sevir.2G074100, Sevir.1G215900, Sevir.1G161300, Sevir.2G111900, Sevir.5G379400,
Sevir.5G073600, Sevir.5G312900, Sevir.3G028100, Sevir.7G219200, Sevir.9G111800, Sevir.1G144700, Sevir.9G165700, Sevir.7G088500, Sevir.7G172800, Sevir.7G095200, Sevir.5G184600, Sevir.7G157800, Sevir.9G161600, Sevir.8G178300, Sevir.5G410200, Sevir.4G023100, Sevir.4G002200, Sevir.9G579300, Sevir.6G012200, Sevir.2G245900, Sevir.9G575400, Sevir.7G234600, Sevir.7G111300, Sevir.5G418500, Sevir.9G349100,
Sevir.9G523900, Sevir.1G290600, Sevir.7G032700, Sevir.5G033100, Sevir.6G189100, Sevir.1G189500, Sevir.5G005800, Sevir.3G205000, Sevir.3G266800, Sevir.5G143800, Sevir.6G191800, Sevir.2G343400, Sevir.9G050200, Sevir.2G094100, Sevir.3G341700, Sevir.8G169300, Sevir.5G005300, Sevir.6G153200, Sevir.7G289100, Sevir.5G106500, Sevir.5G144500, Sevir.6G167900, Sevir.4G192700, Sevir.4G051900, Sevir.7G070600,
Sevir.6G061700, Sevir.8G134000, Sevir.3G226600, Sevir.6G223300, Sevir.5G055600, Sevir.5G374900, Sevir.6G160300, Sevir.6G032800, Sevir.1G325100, Sevir.7G000800, Sevir.3G119200, Sevir.6G128800, Sevir.2G289200, Sevir.9G184000, Sevir.9G218100, Sevir.5G097500, Sevir.1G016600, Sevir.4G014900, Sevir.5G450500, Sevir.7G126500, Sevir.6G104300, Sevir.3G367200, Sevir.2G069700, Sevir.6G246800, Sevir.9G347300

Regulon: Sevir.1G295800 targets
